EMBL GEMs Kitasatospora azatica KCTC 9699: Glyoxylate and dicarboxylate metabolism
Organism: Kitasatospora azatica KCTC 9699
3 reactions and 5 genes.
The model file names no subsystems; reactions are grouped by the subsystem or pathway that their identifiers have in BiGG, VMH, KEGG or MetaCyc, so a group may be only a fragment of its pathway.

1. Glycolate oxidase (GLYCTO1), EC 1.1.3.15
   Glycolate + O2 => Glyoxylate + Hydrogen peroxide  (cytosol)
   Genes: WP_035847421.1

2. Glyoxylate oxidase (GLXO1)
   Glyoxylate + H2O + NAD+ => 2 H+ + NADH + Oxalate  (cytosol)
   Genes: WP_035848385.1 or WP_035850341.1 or WP_035851577.1

3. Glycine oxidase (GLYO1), EC 1.4.3.19, 1.4.3.3
   Glycine + H2O + O2 => Glyoxylate + Hydrogen peroxide + Ammonium  (cytosol)
   Genes: WP_035851292.1

Genes: WP_035848385.1, WP_035850341.1, WP_035851577.1, WP_035847421.1, WP_035851292.1